UMP biosynthesis via salvage pathway in Longispora fulva

Class: Pyrimidine metabolism. Proteins placed by automatic annotation (unreviewed entries).

Sub-pathway: UMP from uracil
Step 1 of 1: uracil phosphoribosyltransferase (EC 2.4.2.9). Genes: IW245_006515 (A0A8J7GLB7)
  UMP + diphosphate = 5-phospho-alpha-D-ribose 1-diphosphate + uracil [RHEA:13017]
